A KEGG organism pathway
Organism: Nodularia spumigena (Prokaryotes > Bacteria > Cyanobacteriota > Nodularia)
Projected from a reference pathway through KEGG orthologs, so not all of it need apply to this organism.

Interactions and regulation (reference wiring, genes placed by orthology):
* Key: -> activation, -| inhibition, => induced expression, =| repressed expression, --- binding, -+- dissociation, ..> indirect effect, -/- lost interaction, ... state change.
* penP -| beta-Lactam antibiotics
* beta-Lactam antibiotics -| ftsI

Genes:
* nagZ (BMF81_02890): beta-hexosaminidase [K01207; EC 3.2.1.52]
* penP (BMF81_00007): beta-lactamase class A [K17836; EC 3.5.2.6]
* ftsI (BMF81_03086): cell division protein FtsI (penicillin-binding protein 3) [K03587; EC 3.4.16.4]

The pathway described above: beta-Lactam resistance - Nodularia spumigena
KEGG pathway nsp01501
Class: Human Diseases > Drug resistance: antimicrobial
